Protein lipoylation via endogenous pathway in Ferrimonas marina

Class: Protein modification. Proteins placed by automatic annotation (unreviewed entries).

Sub-pathway: protein N(6)-(lipoyl)lysine from octanoyl-[acyl-carrier-protein]
Step 1 of 2: lipoyl(octanoyl) transferase (EC 2.3.1.181). Genes: lipB (SAMN02745129_3094, A0A1M5W0J5)
  octanoyl-[ACP] + L-lysyl-[protein] = N(6)-octanoyl-L-lysyl-[protein] + holo-[ACP] + H(+) [RHEA:17665]
Step 2 of 2: lipoyl synthase (EC 2.8.1.8). Genes: lipA (SAMN02745129_3095, A0A1M5W0I6)
  [[Fe-S] cluster scaffold protein carrying a second [4Fe-4S](2+) cluster] + N(6)-octanoyl-L-lysyl-[protein] + 2 oxidized [2Fe-2S]-[ferredoxin] + 2 S-adenosyl-L-methionine + 4 H(+) = [[Fe-S] cluster scaffold protein] + N(6)-[(R)-dihydrolipoyl]-L-lysyl-[protein] + 4 Fe(3+) + 2 hydrogen sulfide + 2 5'-deoxyadenosine + 2 L-methionine + 2 reduced [2Fe-2S]-[ferredoxin] [RHEA:16585]
